Phenylalanine biosynthesis I

Organism: Corymbia citriodora
Source: Plant Reactome R-CCI-1119389; GO: obsolete L-phenylalanine biosynthetic process from chorismate via phenylpyruvate (GO:0033585)

Inferred computationally, by protein orthology, from the curated rice pathway; names of forms and residue numbers follow that pathway's proteins.

Parent pathway: Amino acid biosynthesis

Steps in order:

Step 1: chorismate mutase
Inputs: CRSM [plastid stroma]
Outputs: prephenate [cytosol]
Catalyst: chorismate mutase [cytosol], chorismate mutase activity (EC 5.4.99.5)
Where:
  CRSM = chorismic acid
  prephenate = prephenic acid
  chorismate mutase = any of gene-BT93_J0665, gene-BT93_I0925
Followed by: step 2

Step 2: prephenate dehydratase
Inputs: prephenate
Outputs: phenylpyruvate + H2O + CO2
Compartment: cytosol
Catalyst: prephenate dehydratase, prephenate dehydratase activity (EC 4.2.1.51)
Where:
  phenylpyruvate = keto-phenylpyruvic acid
  prephenate dehydratase = any of gene-BT93_E2522, gene-BT93_J0507, gene-BT93_H1166
Followed by: step 3

Step 3: aromatic amino acid transferase
Inputs: phenylpyruvate + L-Glu
Outputs: L-Phe + 2OG
Compartment: cytosol
Catalyst: Homologues of aminotransferase / tyrosine transaminase, aromatic-amino-acid:2-oxoglutarate transaminase activity (EC 2.6.1.57)
Where:
  L-Glu = L-glutamate(1-)
  L-Phe = L-phenylalanine zwitterion
  2OG = 2-oxoglutarate(2-)
  Homologues of aminotransferase / tyrosine transaminase = any of gene-BT93_A1622, gene-BT93_A1616, gene-BT93_A1620, gene-BT93_A1624, gene-BT93_A1623, gene-BT93_F1344
Leads on, in another pathway, to: Conversion of cytosolic phenylpyruvate into phenylacetaldehyde (in Phenylalanine degradation III); Phenylalanine ammonia-lyase (in Phenylpropanoid biosynthesis, initial reactions)

Genes (11): gene-BT93_A1616, gene-BT93_A1620, gene-BT93_A1622, gene-BT93_A1623, gene-BT93_A1624, gene-BT93_E2522, gene-BT93_F1344, gene-BT93_H1166, gene-BT93_I0925, gene-BT93_J0507, gene-BT93_J0665